Organism: Ananas comosus
Source: PineappleCyc enzyme list, placed on PMN pathways by enzyme name (computationally predicted pathway/genome database)

Steps:
1. CO2 + H2O <=> hydrogen carbonate + H+ (EC 4.2.1.1)
   enzyme: carbonic anhydrase, encoded by Aco016727, Aco006181, Aco001338, Aco005402, Aco002732, Aco007803
2. phosphoenolpyruvate + hydrogen carbonate => phosphate + oxaloacetate (EC 4.1.1.31)
   enzyme: phosphoenolpyruvate carboxylase, encoded by Aco018093, Aco010025, Aco016429

Genes (9): Aco016727, Aco006181, Aco001338, Aco005402, Aco002732, Aco007803, Aco018093, Aco010025, Aco016429

This is the pathway CO2 fixation into oxaloacetate (anaplerotic)

Identifier: PWYQT-4429
Synonyms: CO2 fixation into oxaloacetic acid (anaplerotic)
Pathway class: CO2 Fixation
Evidence in the reference record: experimental
References: PMID 12913167

Summary (from the reference record of this pathway):
This anapleurotic pathway replenishes the intermediates of the TCA cycle II (plants and fungi). Whereas in the leaves of C4 and CAM plants, the phosphoenolpyruvate carboxylase catalyzes the primary fixation of atmospheric CO2, in most non-photosynthetic tissues and in the leaves of C3 plants, it is the major anapleurotic enzyme for the replenishement of intermediates of the TCA cycle via oxaloacetate. A number of genes have been identified in Arabidopsis thaliana that are predicted to encore phosphoenolpyruvate carboxylases [PMID 16283377]. However, to date, none of their gene products have been confirmed to catalyze the predicted activity.
